A KEGG organism pathway
Organism: Schlesneria sp. DSM 10557 (Prokaryotes > Bacteria > Planctomycetota > Schlesneria)
Projected from a reference pathway through KEGG orthologs, so not all of it need apply to this organism.
Only part of this genome's gene assignments is listed here.

Reaction sequence 1 (genes listed for only part of it)
1. L-Aspartate => 4-Phospho-L-aspartate. Reaction R00480.
2. 4-Phospho-L-aspartate => L-Aspartate 4-semialdehyde. L-Aspartate 4-semialdehyde + Orthophosphate + NADP+ <=> 4-Phospho-L-aspartate + NADPH + H+ (R02291, EC 1.2.1.11). Catalysed by aspartate-semialdehyde dehydrogenase: QJS52_17940.
3. L-Aspartate 4-semialdehyde => (2S,4S)-4-Hydroxy-2,3,4,5-tetrahydrodipicolinate. Reaction R10147.
4. (2S,4S)-4-Hydroxy-2,3,4,5-tetrahydrodipicolinate => 2,3,4,5-Tetrahydrodipicolinate. 2,3,4,5-Tetrahydrodipicolinate + NAD+ + H2O <=> (2S,4S)-4-Hydroxy-2,3,4,5-tetrahydrodipicolinate + NADH + H+ (R04198, EC 1.17.1.8). Catalysed by 4-hydroxy-tetrahydrodipicolinate reductase: dapB (QJS52_20235). Alternatively: 2,3,4,5-Tetrahydrodipicolinate + NADP+ + H2O <=> (2S,4S)-4-Hydroxy-2,3,4,5-tetrahydrodipicolinate + NADPH + H+ (R04199, EC 1.17.1.8). Catalysed by 4-hydroxy-tetrahydrodipicolinate reductase: dapB.
5. 2,3,4,5-Tetrahydrodipicolinate <=> LL-2,6-Diaminoheptanedioate. Reaction R07613.
6. LL-2,6-Diaminoheptanedioate <=> meso-2,6-Diaminoheptanedioate (R02735, EC 5.1.1.7). Catalysed by diaminopimelate epimerase: dapF (QJS52_01560).
7. meso-2,6-Diaminoheptanedioate => L-Lysine. meso-2,6-Diaminoheptanedioate <=> L-Lysine + CO2 (R00451, EC 4.1.1.20). Catalysed by diaminopimelate decarboxylase: lysA (QJS52_17935).

Further reactions
- meso-2,6-Diaminoheptanedioate => UDP-N-acetylmuramoyl-L-alanyl-gamma-D-glutamyl-meso-2,6-diaminopimelate. ATP + UDP-N-acetylmuramoyl-L-alanyl-D-glutamate + meso-2,6-Diaminoheptanedioate <=> ADP + Orthophosphate + UDP-N-acetylmuramoyl-L-alanyl-gamma-D-glutamyl-meso-2,6-diaminopimelate (R02788, EC 6.3.2.13). Catalysed by UDP-N-acetylmuramoyl-L-alanyl-D-glutamate--2,6-diaminopimelate ligase: QJS52_08075.
- UDP-N-acetylmuramoyl-L-alanyl-gamma-D-glutamyl-meso-2,6-diaminopimelate => UDP-N-acetylmuramoyl-L-alanyl-D-glutamyl-6-carboxy-L-lysyl-D-alanyl-D-alanine. ATP + UDP-N-acetylmuramoyl-L-alanyl-gamma-D-glutamyl-meso-2,6-diaminopimelate + D-Alanyl-D-alanine <=> ADP + Orthophosphate + UDP-N-acetylmuramoyl-L-alanyl-D-glutamyl-6-carboxy-L-lysyl-D-alanyl-D-alanine (R04617, EC 6.3.2.10). Catalysed by UDP-N-acetylmuramoyl-tripeptide--D-alanyl-D-alanine ligase: murF (QJS52_08080).

This pathway is Lysine biosynthesis - Schlesneria sp. DSM 10557.
KEGG pathway schl00300
Class: Metabolism > Amino acid metabolism

Modules complete in this genome
- Lysine biosynthesis, DAP aminotransferase pathway, aspartate => lysine (M00527)
